Organism: Eragrostis curvula
Source: MapMan bin assignment (PLAZA 5.0)

Genes assigned to this bin (3):
- EJB05_30777
- EJB05_43618
- EJB05_43617

MapMan bin: External stimuli response > pathogen > defense mechanisms > systemic acquired resistance (SAR) > pipecolic acid metabolism > pipecolate oxidase (SOX)
Identifier: 26.9.3.1.5.4
Parent bin: External stimuli response > pathogen > defense mechanisms > systemic acquired resistance (SAR) > pipecolic acid metabolism
